Steroid degradation - Intrasporangium calvum
KEGG pathway ica00984
Organism: Intrasporangium calvum (Prokaryotes > Bacteria > Actinomycetota > Intrasporangium)
The steps and any description are KEGG's general ones. This genome's genes are matched to them by orthology.
Only part of this genome's gene assignments is listed here.
Class: Metabolism > Xenobiotics biodegradation and metabolism

Reactions:
  Cholesterol => Cholest-4-en-3-one. Cholesterol + Oxygen <=> Cholest-4-en-3-one + Hydrogen peroxide (R01459, EC 1.1.3.6). Catalysed by cholesterol oxidase: Intca_1023.
  3-Hydroxy-9,10-secoandrosta-1,3,5(10)-triene-9,17-dione => 3,4-Dihydroxy-9,10-secoandrosta-1,3,5(10)-triene-9,17-dione. 3-Hydroxy-9,10-secoandrosta-1,3,5(10)-triene-9,17-dione + Reduced FMN + Oxygen <=> 3,4-Dihydroxy-9,10-secoandrosta-1,3,5(10)-triene-9,17-dione + FMN + H2O (R09819, EC 1.14.14.12). Catalysed by 3-hydroxy-9,10-secoandrosta-1,3,5(10)-triene-9,17-dione monooxygenase: Intca_3166, Intca_3168.
  3-[(3aS,4S,5R,7aS)-5-Hydroxy-7a-methyl-1-oxooctahydro-1H-inden-4-yl]-3-oxopropanoyl-CoA => Acetyl-CoA + (3aS,4S,5R,7aS)-5-Hydroxy-7a-methyl-1-oxooctahydro-1H-indene-4-carboxyl-CoA. 3-[(3aS,4S,5R,7aS)-5-Hydroxy-7a-methyl-1-oxooctahydro-1H-inden-4-yl]-3-oxopropanoyl-CoA + CoA <=> (3aS,4S,5R,7aS)-5-Hydroxy-7a-methyl-1-oxooctahydro-1H-indene-4-carboxyl-CoA + Acetyl-CoA (R13479, EC 2.3.1.16). Catalysed by acetyl-CoA acyltransferase: Intca_1913.
  9-Carboxy-6-methyl-3,7-dioxononanoyl-CoA => Acetyl-CoA + 7-Carboxy-4-methyl-5-oxoheptanoyl-CoA. 9-Carboxy-6-methyl-3,7-dioxononanoyl-CoA + CoA <=> 7-Carboxy-4-methyl-5-oxoheptanoyl-CoA + Acetyl-CoA (R13483, EC 2.3.1.16). Catalysed by acetyl-CoA acyltransferase: Intca_1913.
  3,24-Dioxocholest-4-en-26-oyl-CoA => Propanoyl-CoA + 3-Oxochol-4-en-24-oyl-CoA. 3,24-Dioxocholest-4-en-26-oyl-CoA + CoA <=> 3-Oxochol-4-en-24-oyl-CoA + Propanoyl-CoA (R13467, EC 2.3.1.16). Catalysed by acetyl-CoA acyltransferase: Intca_1913.
  3,22-Dioxochol-4-en-24-oyl-CoA => Acetyl-CoA + 3-Oxopregnene-20-carboxyl-CoA. 3,22-Dioxochol-4-en-24-oyl-CoA + CoA <=> 3-Oxopregnene-20-carboxyl-CoA + Acetyl-CoA (R13471, EC 2.3.1.16). Catalysed by acetyl-CoA acyltransferase: Intca_1913.
